salicin biosynthesis in Minicystis rosea
Subsystem of Minicystis-rosea (paromita98/RECONSTRUCTION-OF-GENOME-SCALE-METABOLIC-MODEL), a genome-scale metabolic model of Minicystis rosea. It holds 14 reactions and 12 genes.

1. 4-hydroxybenzaldehyde:NAD+ oxidoreductase (rxn00957_c0), EC 1.2.1.28
   H2O + NAD + p-Hydroxybenzaldehyde ⇌ 2 H+ + NADH + 4-Hydroxybenzoate  (cytosol)
   Genes: NZ_CP016211_1_13020387_13018873 or NZ_CP016211_1_15517310_15515865 or NZ_CP016211_1_6107594_6108952 or NZ_CP016211_1_6728941_6727532
   KEGG R01293; MetaNetX MNXR105209

2. Aromatic alcohol:NAD+ oxidoreductase (rxn01293_c0), EC 1.1.1.90
   NAD + Phenylcarbinol ⇌ H+ + NADH + Benzaldehyde  (cytosol)
   Genes: NZ_CP016211_1_13302385_13303479
   KEGG R01487, R01763; MetaNetX MNXR96362

3. Benzaldehyde:NAD+ oxidoreductase (rxn01032_c0), EC 1.2.1.29
   H2O + NAD + Benzaldehyde ⇌ 2 H+ + NADH + Benzoate  (cytosol)
   Genes: NZ_CP016211_1_15517310_15515865 or NZ_CP016211_1_2927564_2926212 or NZ_CP016211_1_3965251_3966504 or NZ_CP016211_1_6107717_6108952 or NZ_CP016211_1_6728974_6727532
   KEGG R01419, R01486; MetaNetX MNXR96365

4. cyclohexanol:NAD+ oxidoreductase (rxn01597_c0), EC 1.1.1.90
   H+ + NADH + Cyclohexanone ⇌ NAD + Hexalin  (cytosol)
   Genes: NZ_CP016211_1_13302385_13303479
   KEGG R02229; MetaNetX MNXR107392

5. Phenylethylalcohol:NAD+ oxidoreductase (rxn01902_c0), EC 1.1.1.90
   NAD + 2-phenylethanol ⇌ H+ + NADH + alpha-Tolualdehyde  (cytosol)
   Genes: NZ_CP016211_1_3667514_3666414
   KEGG R02611; MetaNetX MNXR95722

6. 4-Hydroxyphenylethanol:NAD+ oxidoreductase (rxn02996_c0), EC 1.1.1.90
   NAD + Tyrosol ⇌ H+ + NADH + 4-Hydroxyphenylacetaldehyde  (cytosol)
   Genes: NZ_CP016211_1_3667514_3666414
   KEGG R04304; MetaNetX MNXR108795

7. p-Cumic alcohol:NAD+ oxidoreductase (rxn03547_c0), EC 1.1.1.90
   NAD + p-Cumic alcohol ⇌ H+ + NADH + Cuminaldehyde  (cytosol)
   Genes: NZ_CP016211_1_13302385_13303479
   KEGG R05232; MetaNetX MNXR109408

8. 4-Methylbenzyl alcohol:NAD+ oxidoreductase (rxn03594_c0), EC 1.1.1.90
   NAD + 4-Tolylcarbinol ⇌ H+ + NADH + p-Tolualdehyde  (cytosol)
   Genes: NZ_CP016211_1_13302385_13303479
   KEGG R05282; MetaNetX MNXR95030

9. p-Methylbenzaldehyde:NADP+ oxidoreductase (rxn03601_c0), EC 1.2.1.7
   H2O + NADP + p-Tolualdehyde ⇌ 2 H+ + NADPH + Toluate  (cytosol)
   Genes: NZ_CP016211_1_15299171_15297720 or NZ_CP016211_1_15517310_15515865 or NZ_CP016211_1_2847143_2848453 or NZ_CP016211_1_3965251_3966504 or NZ_CP016211_1_6107594_6108952
   KEGG R05289; MetaNetX MNXR109459

10. Benzyl alcohol dehydrogenase (rxn03649_c0), EC 1.1.1.90
   NAD + 3-methylbenzylalcohol ⇌ H+ + NADH + m-Tolualdehyde  (cytosol)
   Genes: NZ_CP016211_1_13302385_13303479
   KEGG R05347; MetaNetX MNXR94914

11. rxn03935 (rxn03935_c0), EC 1.2.1.7
   H2O + NADP + m-Tolualdehyde ⇌ 2 H+ + NADPH + m-toluate  (cytosol)
   Genes: NZ_CP016211_1_15299171_15297720 or NZ_CP016211_1_15517310_15515865 or NZ_CP016211_1_2847143_2848453 or NZ_CP016211_1_3965251_3966504 or NZ_CP016211_1_6107594_6108952
   KEGG R05664; MetaNetX MNXR109746

12. rxn03650 (rxn03650_c0), EC 1.1.1.90
   NAD + 2-Methylbenzyl alcohol ⇌ H+ + NADH + o-Tolualdehyde  (cytosol)
   Genes: NZ_CP016211_1_13302385_13303479
   KEGG R05348; MetaNetX MNXR109500

13. rxn03934 (rxn03934_c0), EC 1.2.1.7
   H2O + NADP + o-Tolualdehyde ⇌ 2 H+ + NADPH + o-Toluate  (cytosol)
   Genes: NZ_CP016211_1_15299171_15297720 or NZ_CP016211_1_15517310_15515865 or NZ_CP016211_1_2847143_2848453 or NZ_CP016211_1_3965251_3966504 or NZ_CP016211_1_6107594_6108952
   KEGG R05663; MetaNetX MNXR109745

14. 3-hydroxybenzaldehyde:NAD+ oxidoreductase (rxn07482_c0), EC 1.2.1.28
   H2O + NAD + 3-Hydroxybenzaldehyde ⇌ 2 H+ + NADH + 3-Hydroxybenzoate  (cytosol)
   Genes: NZ_CP016211_1_13020387_13018873 or NZ_CP016211_1_15517310_15515865 or NZ_CP016211_1_6107594_6108952 or NZ_CP016211_1_6728941_6727532
   KEGG R07667; MetaNetX MNXR111262

Genes: NZ_CP016211_1_13020387_13018873, NZ_CP016211_1_15517310_15515865, NZ_CP016211_1_6107594_6108952, NZ_CP016211_1_6728941_6727532, NZ_CP016211_1_2927564_2926212, NZ_CP016211_1_3965251_3966504, NZ_CP016211_1_6107717_6108952, NZ_CP016211_1_6728974_6727532, NZ_CP016211_1_13302385_13303479, NZ_CP016211_1_3667514_3666414, NZ_CP016211_1_15299171_15297720, NZ_CP016211_1_2847143_2848453